RNA biosynthesis > RNA polymerase I-dependent transcription
Avicennia marina, MapMan bin assignment (PLAZA 5.0)

Identifier: 15.2
Parent bin: RNA biosynthesis
Child terms with annotated genes: RNA biosynthesis > RNA polymerase I-dependent transcription > basal transcription factor (TFIa/RRN3) (1); RNA biosynthesis > RNA polymerase I-dependent transcription > transcription initiation factor (BRP1) (1); RNA biosynthesis > RNA polymerase I-dependent transcription > transcription initiation factor (CCG/MEE12) (1); RNA biosynthesis > RNA polymerase I-dependent transcription > CCG-interacting transcriptional regulator (CBP) (2); RNA biosynthesis > RNA polymerase I-dependent transcription > TFIf basal transcription factor heterodimer (2); RNA biosynthesis > RNA polymerase I-dependent transcription > transcription termination factor (TTF1) (1)

RNA biosynthesis > RNA polymerase I-dependent transcription > basal transcription factor (TFIa/RRN3) (1):
- MSTRG.20424

RNA biosynthesis > RNA polymerase I-dependent transcription > transcription initiation factor (BRP1) (1):
- MSTRG.23537

RNA biosynthesis > RNA polymerase I-dependent transcription > transcription initiation factor (CCG/MEE12) (1):
MSTRG.27418

RNA biosynthesis > RNA polymerase I-dependent transcription > CCG-interacting transcriptional regulator (CBP) (2):
MSTRG.16773, MSTRG.20127

RNA biosynthesis > RNA polymerase I-dependent transcription > TFIf basal transcription factor heterodimer (2):
- MSTRG.22403
- MSTRG.22562

RNA biosynthesis > RNA polymerase I-dependent transcription > transcription termination factor (TTF1) (1):
- MSTRG.4371
